L-homocysteine biosynthesis in Oxylabes madagascariensis

Class: Amino-acid biosynthesis. Proteins placed by automatic annotation (unreviewed entries).

Sub-pathway: L-homocysteine from S-adenosyl-L-homocysteine
Step 1 of 1: adenosylhomocysteinase (EC 3.13.2.1). Genes: Ahcyb (OXYMAD_R02345, A0A7L2QNA6)
  S-adenosyl-L-homocysteine + H2O = L-homocysteine + adenosine [RHEA:21708]
